O-Antigen repeat unit biosynthesis - Arachidicoccus ginsenosidivorans
KEGG pathway agi00542
Organism: Arachidicoccus ginsenosidivorans (Prokaryotes > Bacteria > Bacteroidota > Arachidicoccus)
Genes are placed on KEGG's reference pathway by orthology. The organism may not use every step.
Class: Metabolism > Glycan biosynthesis and metabolism

O-antigen is a repetitive glycan polymer synthesized as the most variable part in the lipopolysaccharide (LPS) biosynthesis (map00541). Structural diversity of O-antigen repeat units results from genetic diversity as summarized here for completely sequenced Escherichia coli genomes, many of which are for pathogenic strains.

Genes:
FSB73_22130: hypothetical protein [K02851; EC 2.7.8.33, 2.7.8.35]
FSB73_12620: undecaprenyl/decaprenyl-phosphate alpha-N-acetylglucosaminyl 1-phosphate transferase [K02851; EC 2.7.8.33, 2.7.8.35]
